L-arabinose degradation via L-ribulose in Chitinophaga agrisoli

Class: Carbohydrate degradation. Proteins placed by automatic annotation (unreviewed entries).

Sub-pathway: D-xylulose 5-phosphate from L-arabinose (bacterial route)
Step 1 of 3: L-arabinose isomerase (EC 5.3.1.4). Genes: araA (F0L74_11540, A0A5B2VV61)
  beta-L-arabinopyranose = L-ribulose [RHEA:14821]
Step 2 of 3: ribulokinase (EC 2.7.1.16). Genes: araB (F0L74_11550, A0A5B2VTP0)
  D-ribulose + ATP = D-ribulose 5-phosphate + ADP + H(+) [RHEA:17601]
  L-ribulose + ATP = L-ribulose 5-phosphate + ADP + H(+) [RHEA:22072]
